Pathway: Glutathione metabolism - Bartonella apis
KEGG pathway bapi00480
Organism: Bartonella apis (Prokaryotes > Bacteria > Alphaproteobacteria > Bartonella)
Projected from a reference pathway through KEGG orthologs, so not all of it need apply to this organism.
Class: Metabolism > Metabolism of other amino acids

Glutathione biosynthesis, glutamate => glutathione (module M00118, complete in this genome):
Step 1: L-Glutamate => gamma-L-Glutamyl-L-cysteine. ATP + L-Glutamate + L-Cysteine <=> ADP + Orthophosphate + gamma-L-Glutamyl-L-cysteine (R00894, EC 6.3.2.2). Catalysed by glutamate---cysteine ligase: BBC0122_021220.
Step 2: gamma-L-Glutamyl-L-cysteine => Glutathione. ATP + gamma-L-Glutamyl-L-cysteine + Glycine <=> ADP + Orthophosphate + Glutathione (R00497, EC 6.3.2.3). Catalysed by glutathione synthase: BBC0122_003230.

Further reactions:
  5-Oxoproline => L-Glutamate. ATP + 5-Oxoproline + 2 H2O <=> ADP + Orthophosphate + L-Glutamate (R00251, EC 3.5.2.9). Catalysed by 5-oxoprolinase (ATP-hydrolysing) subunit A: BBC0122_020100.
  NADPH + Glutathione disulfide => NADP+ + Glutathione. 2 Glutathione + NADP+ <=> Glutathione disulfide + NADPH + H+ (R00115, EC 1.8.1.7). Catalysed by glutathione reductase (NADPH): BBC0122_010950.
  Cys-Gly => Glycine + L-Cysteine. Cys-Gly + H2O <=> L-Cysteine + Glycine (R00899, EC 3.4.11.1, 3.4.11.2). Catalysed by leucyl aminopeptidase: BBC0122_000930, BBC0122_008820; aminopeptidase N: BBC0122_007750.
  RX + Glutathione => R-S-Glutathione. RX + Glutathione <=> Halide + R-S-Glutathione (R03522, EC 2.5.1.18). Catalysed by glutathione S-transferase: BBC0122_004090, BBC0122_013020, BBC0122_014320, BBC0122_018230, BBC0122_020370.
  R-S-Cysteinylglycine => S-Substituted L-cysteine + Glycine. R-S-Cysteinylglycine + H2O <=> S-Substituted L-cysteine + Glycine (R04951, EC 3.4.11.1, 3.4.11.2). Catalysed by leucyl aminopeptidase: BBC0122_000930, BBC0122_008820; aminopeptidase N: BBC0122_007750.
  Glutathione <=> Cys-Gly + 5-Oxoproline (R11861, EC 4.3.2.7). Catalysed by glutathione-specific gamma-glutamylcyclotransferase: BBC0122_023850.
  NADP+ => NADPH. Isocitrate + NADP+ <=> 2-Oxoglutarate + CO2 + NADPH + H+ (R00267, EC 1.1.1.42). Catalysed by isocitrate dehydrogenase: BBC0122_013400.
  NADP+ => NADPH. beta-D-Glucose 6-phosphate + NADP+ <=> D-Glucono-1,5-lactone 6-phosphate + NADPH + H+ (R02736, EC 1.1.1.363, 1.1.1.49). Catalysed by glucose-6-phosphate 1-dehydrogenase: BBC0122_021420.
  L-Ornithine => Putrescine. L-Ornithine <=> Putrescine + CO2 (R00670, EC 4.1.1.17). Catalysed by ornithine decarboxylase: BBC0122_020760.

Modules complete in this genome:
  Glutathione biosynthesis, glutamate => glutathione (M00118)
